Protein homeostasis > ubiquitin-proteasome system > 26S proteasome > 19S regulatory particle > lid subcomplex > regulatory component RPN7
Arabidopsis thaliana, MapMan bin assignment (MapMan store resource 532)

Identifier: 19.2.5.2.2.4
Parent bin: Protein homeostasis > ubiquitin-proteasome system > 26S proteasome > 19S regulatory particle > lid subcomplex

Genes assigned to this bin (1):
- AT4G24820 (26S proteasome regulatory subunit Rpn7)
